A KEGG organism pathway
Organism: Pediococcus pentosaceus ATCC 25745 (Prokaryotes > Bacteria > Bacilli > Pediococcus)
The steps and any description are KEGG's general ones. This genome's genes are matched to them by orthology.

[Genes]
- PEPE_1099: RNA polymerase, sigma 70 subunit, RpoD [K03086]
- PEPE_0457: RNA polymerase, sigma 54 subunit, RpoN/SigL [K03092]

The pathway described above: Flagellar assembly - Pediococcus pentosaceus ATCC 25745
KEGG pathway ppe02040
Class: Cellular Processes > Cell motility
